L-threonine biosynthesis in Mycolicibacterium diernhoferi

Class: Amino-acid biosynthesis. Proteins placed by automatic annotation (unreviewed entries).

Sub-pathway: L-threonine from L-aspartate
Step 1 of 5: aspartate kinase (EC 2.7.2.4). Genes: CRI78_20275 (A0A1Q4H5G5)
  L-aspartate + ATP = 4-phospho-L-aspartate + ADP [RHEA:23776]
Step 2 of 5: aspartate-semialdehyde dehydrogenase (EC 1.2.1.11). Genes: asd (CRI78_20270, A0A1Q4H562)
  L-aspartate 4-semialdehyde + phosphate + NADP(+) = 4-phospho-L-aspartate + NADPH + H(+) [RHEA:24284]
Step 3 of 5: homoserine dehydrogenase (EC 1.1.1.3). Genes: CRI78_11635 (A0A1Q4H8C6)
  L-homoserine + NAD(+) = L-aspartate 4-semialdehyde + NADH + H(+) [RHEA:15757]
  L-homoserine + NADP(+) = L-aspartate 4-semialdehyde + NADPH + H(+) [RHEA:15761]
Step 4 of 5: homoserine kinase (EC 2.7.1.39). Genes: thrB (CRI78_11625, A0A1Q4H8R2)
  L-homoserine + ATP = O-phospho-L-homoserine + ADP + H(+) [RHEA:13985]
Step 5 of 5: threonine synthase (EC 4.2.3.1). Genes: CRI78_11630 (A0A1Q4H8L4)
  O-phospho-L-homoserine + H2O = L-threonine + phosphate [RHEA:10840]
